Pathway: Glycerolipid metabolism - Pseudomonas avellanae
KEGG pathway pavl00561
Organism: Pseudomonas avellanae (Prokaryotes > Bacteria > other Gammaproteobacteria > Pseudomonas)
Genes are placed on KEGG's reference pathway by orthology. The organism may not use every step.
Class: Metabolism > Lipid metabolism

## Reactions
  sn-Glycerol 3-phosphate => 1-Acyl-sn-glycerol 3-phosphate. sn-Glycerol 3-phosphate + Acyl-CoA <=> 1-Acyl-sn-glycerol 3-phosphate + CoA (R00851, EC 2.3.1.15). Catalysed by glycerol-3-phosphate O-acyltransferase: BKM03_08520.
  1-Acyl-sn-glycerol 3-phosphate => Phosphatidate. Phosphatidate + CoA <=> 1-Acyl-sn-glycerol 3-phosphate + Acyl-CoA (R02241, EC 2.3.1.51). Catalysed by 1-acyl-sn-glycerol-3-phosphate acyltransferase: BKM03_00090.
  Glycerol => sn-Glycerol 3-phosphate. ATP + Glycerol <=> ADP + sn-Glycerol 3-phosphate (R00847, EC 2.7.1.30). Catalysed by glycerol kinase: glpK (BKM03_22605), BKM03_17340.
  Acyl phosphate + sn-Glycerol 3-phosphate => 1-Acyl-sn-glycerol 3-phosphate. Acyl phosphate + sn-Glycerol 3-phosphate <=> 1-Acyl-sn-glycerol 3-phosphate + Orthophosphate (R12241, EC 2.3.1.275). Catalysed by acyl phosphate:glycerol-3-phosphate acyltransferase: BKM03_03045.
  1,2-Diacyl-sn-glycerol => Phosphatidate. ATP + 1,2-Diacyl-sn-glycerol <=> ADP + Phosphatidate (R02240, EC 2.7.1.107). Catalysed by diacylglycerol kinase (ATP): BKM03_08805.
  Glycerone => Glycerone phosphate. Phosphoenolpyruvate + Glycerone <=> Pyruvate + Glycerone phosphate (R01012, EC 2.7.1.121). Catalysed by phosphoenolpyruvate---glycerone phosphotransferase subunit DhaK: BKM03_15060; phosphoenolpyruvate---glycerone phosphotransferase subunit DhaL: dhaL (BKM03_15065).
  D-Glyceraldehyde <=> D-Glycerate. D-Glyceraldehyde + NAD+ + H2O <=> D-Glycerate + NADH + H+ (R01752, EC 1.2.1.3). Catalysed by aldehyde dehydrogenase (NAD+): BKM03_10940, BKM03_20210.
  D-Glycerate => 2-Phospho-D-glycerate. D-Glycerate + ATP <=> 2-Phospho-D-glycerate + ADP (R08572, EC 2.7.1.165). Catalysed by glycerate 2-kinase: BKM03_12600.
  Glycerol <=> D-Glyceraldehyde. Glycerol + NADP+ <=> D-Glyceraldehyde + NADPH + H+ (R01041, EC 1.1.1.2). Catalysed by alcohol dehydrogenase (NADP+): BKM03_18360, BKM03_15770.
  Acyl-[acyl-carrier protein] => Acyl phosphate. Acyl-[acyl-carrier protein] + Orthophosphate <=> Acyl phosphate + Acyl-carrier protein (R12240, EC 2.3.1.274). Catalysed by phosphate acyltransferase: BKM03_09840.
